CTP biosynthesis via de novo pathway in Haloferax profundi

Class: Pyrimidine metabolism. Proteins placed by automatic annotation (unreviewed entries).

Sub-pathway: UDP from UMP (UMPK route)
Step 1 of 1: UMP kinase (EC 2.7.4.22). Genes: pyrH (AUR66_07270, A0A0W1SVV1)
  UMP + ATP = UDP + ADP [RHEA:24400]

Sub-pathway: CTP from UDP
Step 2 of 2: CTP synthase (glutamine hydrolyzing) (EC 6.3.4.2). Genes: pyrG (AUR66_13245, A0A0W1SN85)
  UTP + L-glutamine + ATP + H2O = CTP + L-glutamate + ADP + phosphate + 2 H(+) [RHEA:26426]
  L-glutamine + H2O = L-glutamate + NH4(+) [RHEA:15889]
  UTP + NH4(+) + ATP = CTP + ADP + phosphate + 2 H(+) [RHEA:16597]
